One subsystem of AGORA2 Desulfovibrio legallii KHC7, a genome-scale metabolic model of Desulfovibrio legallii KHC7, version 2.01: 20 reactions and 24 genes.

reaction | equation | compartment | EC | gene rule | PMID
Acetyl Coenzyme A Synthetase | Acetate + ATP + CoA → Acetyl-CoA + AMP + Diphosphate | cytosol | 6.2.1.1 | BLS55_RS06115 | -
pyruvate dehydrogenase (dihydrolipoamide) reversible | S-Acetyldihydrolipoamide + CoA ⇌ Acetyl-CoA + dihydrolipoamide | cytosol | 2.3.1.12 | BLS55_RS02225 or BLS55_RS02190 | -
pyruvate dehydrogenase (dihydrolipoamide dehydrogenase) | dihydrolipoamide + NAD+ → H+ + lipoamide + NADH | cytosol | 1.8.1.4 | BLS55_RS08640 or BLS55_RS02230 | -
alcohol dehydrogenase (ethanol) | Ethanol + NAD+ ⇌ Acetaldehyde + H+ + NADH | cytosol | 1.1.1.1, 1.1.1.71 | BLS55_RS03635 or BLS55_RS03630 or BLS55_RS00975 or BLS55_RS10995 or BLS55_RS02955 | -
Enolase | D-Glycerate 2-phosphate ⇌ H2O + Phosphoenolpyruvate | cytosol | 4.2.1.11 | BLS55_RS08860 | -
Pyruvate Kinase | ADP + H+ + Phosphoenolpyruvate → ATP + Pyruvate | cytosol | 2.7.1.40 | BLS55_RS05430 | -
L-Lactate Dehydrogenase | L-lactate + NAD+ ⇌ H+ + NADH + Pyruvate | cytosol | 1.1.1.27 | - | -
Hexokinase (D-Glucose:ATP) | ATP + D-glucose → ADP + D-Glucose 6-phosphate + H+ | cytosol | 2.7.1.1, 2.7.1.2 | BLS55_RS01870 | -
alpha-D-Glucose 6-phosphate ketol-isomerase | D-Glucose 6-phosphate ⇌ beta-D-glucose 6-phosphate | cytosol | 5.3.1.9 | BLS55_RS01695 | -
beta-D-Glucose 6-phosphate ketol-isomerase | beta-D-glucose 6-phosphate ⇌ D-Fructose 6-phosphate | cytosol | 5.3.1.9 | BLS55_RS01695 | -
Pyrophosphate--fructose 6-phosphate 1-phosphotransferase, beta subunit (EC 2.7.1.90) | D-Fructose 6-phosphate + Diphosphate → D-Fructose 1,6-bisphosphate + H+ + phosphate | cytosol | 2.7.1.90 | BLS55_RS03835 | -
Fructose-Bisphosphate Aldolase | D-Fructose 1,6-bisphosphate ⇌ Dihydroxyacetone phosphate + Glyceraldehyde 3-phosphate | cytosol | 4.1.2.13 | BLS55_RS10430 | -
Triose-Phosphate Isomerase | Dihydroxyacetone phosphate ⇌ Glyceraldehyde 3-phosphate | cytosol | 5.3.1.1 | BLS55_RS04080 | -
Glyceraldehyde-3-Phosphate Dehydrogenase | Glyceraldehyde 3-phosphate + NAD+ + phosphate ⇌ 3-Phospho-D-glyceroyl phosphate + H+ + NADH | cytosol | 1.2.1.12, 1.2.1.59 | BLS55_RS10435 or BLS55_RS01945 | -
Phosphoglycerate Kinase | 3-Phospho-D-glycerate + ATP ⇌ 3-Phospho-D-glyceroyl phosphate + ADP | cytosol | 2.7.2.3 | BLS55_RS06600 | -
Fructose-Bisphosphatase | D-Fructose 1,6-bisphosphate + H2O → D-Fructose 6-phosphate + phosphate | cytosol | 3.1.3.11 | BLS55_RS09815 or BLS55_RS11075 | -
Glucose-6-Phosphate Isomerase | D-Glucose 6-phosphate ⇌ D-Fructose 6-phosphate | cytosol | 5.3.1.9 | BLS55_RS01695 | -
Phosphoglucomutase | D-Glucose 1-phosphate ⇌ D-Glucose 6-phosphate | cytosol | 5.4.2.2, 5.4.2.5, 5.4.2.8 | BLS55_RS11140 | -
ATPD-glucose 6-phosphotransferase | ATP + beta D-glucose → ADP + beta-D-glucose 6-phosphate + H+ | cytosol | 2.7.1.1 | BLS55_RS01870 | -
Phosphoglycerate Mutase | D-Glycerate 2-phosphate ⇌ 3-Phospho-D-glycerate | cytosol | 5.4.2.1, 5.4.2.11, 5.4.2.12 | BLS55_RS06100 | -

Subsystem: Glycolysis/gluconeogenesis